Pyridoxal 5'-phosphate biosynthesis in Weizmannia acidilactici

Class: Cofactor biosynthesis. Proteins placed by automatic annotation (unreviewed entries).

Member: pyridoxal 5'-phosphate synthase (glutamine hydrolyzing) (EC 4.3.3.6). Genes: pdxS (BpJC7_29940, A0A5J4JIY1)
  aldehydo-D-ribose 5-phosphate + D-glyceraldehyde 3-phosphate + L-glutamine = pyridoxal 5'-phosphate + L-glutamate + phosphate + 3 H2O + H(+) [RHEA:31507]
Member: pyridoxal 5'-phosphate synthase (glutamine hydrolyzing) (EC 4.3.3.6); glutaminase (EC 3.5.1.2). Genes: pdxT (BpJC7_29950, A0A5J4JA61)
  aldehydo-D-ribose 5-phosphate + D-glyceraldehyde 3-phosphate + L-glutamine = pyridoxal 5'-phosphate + L-glutamate + phosphate + 3 H2O + H(+) [RHEA:31507]
  L-glutamine + H2O = L-glutamate + NH4(+) [RHEA:15889]
